Organism: Evansella cellulosilytica DSM 2522, genome GCF_000177235.2 (Bacilli); 7 of 7 orthologous groups of one pathway present.

- SsuD, Pyrimidine monooxygenase RutA (COG2141; EC 1.14.99.46): BCELL_RS03130 (WP_041808573.1, 328 aa), BCELL_RS11115 (WP_013488835.1, 342 aa), BCELL_RS18805 (WP_041808414.1, 351 aa), BCELL_RS20950 (WP_013490801.1, 349 aa)
  (1) uracil + FMNH2 + NADH + O2 = (Z)-3-ureidoacrylate + FMN + NAD(+) + H2O + H(+). (2) thymine + FMNH2 + NADH + O2 = (Z)-2-methylureidoacrylate + FMN + NAD(+) + H2O + H(+)
- PncA, Ureidoacrylate amidohydrolase (COG1335; EC 3.5.1.110): BCELL_RS04380 (WP_013487473.1, 204 aa), BCELL_RS04745 (WP_013487551.1, 172 aa), BCELL_RS06290 (WP_013487844.1, 213 aa), BCELL_RS09640 (WP_041808198.1, 192 aa)
  (1) (Z)-3-ureidoacrylate + H2O + H(+) = (Z)-3-aminoacrylate + NH4(+) + CO2. (2) (Z)-2-methylureidoacrylate + H2O + H(+) = (Z)-2-methylaminoacrylate + NH4(+) + CO2
- RidA, Enamine deaminase RidA (COG0251; EC 3.5.99.10): BCELL_RS20540 (WP_013490716.1, 126 aa)
  (1) 2-iminobutanoate + H2O = 2-oxobutanoate + NH4(+). (2) 2-iminopropanoate + H2O = pyruvate + NH4(+)
- NfnB, Malonic semialdehyde reductase (COG0778; EC 1.1.1.298): BCELL_RS04130 (WP_013487425.1, 246 aa), BCELL_RS06010 (WP_013487785.1, 286 aa), BCELL_RS10165 (WP_049786632.1, 230 aa), BCELL_RS13335 (WP_013489277.1, 249 aa), BCELL_RS21820 (WP_013490409.1, 410 aa)
  3-hydroxypropanoate + NADP(+) = 3-oxopropanoate + NADPH + H(+)
- YdfG, 3-hydroxy acid dehydrogenase (COG4221; 1.1.1.298;EC 1.1.1.381): BCELL_RS14090 (WP_013489425.1, 181 aa)
  3-hydroxypropanoate + NADP(+) = 3-oxopropanoate + NADPH + H(+); L-allo-threonine + NADP(+) = aminoacetone + CO2 + NADPH
- RutF, NADH-flavin reductase (COG1853; EC 1.5.1.42): BCELL_RS01700 (WP_013486946.1, 187 aa), BCELL_RS03860 (WP_013487368.1, 200 aa)
  FMNH2 + NAD(+) = FMN + NADH + 2 H(+)
- UraA, Xanthine/uracil permease (COG2233): BCELL_RS12745 (WP_013489162.1, 444 aa)

Pathway or system: Pyrimidine degradation.
